Cyanoamino acid metabolism - Microbacterium aurum
KEGG pathway maur00460
Organism: Microbacterium aurum (Prokaryotes > Bacteria > Actinomycetota > Microbacterium)
Projected from a reference pathway through KEGG orthologs, so not all of it need apply to this organism.
Class: Metabolism > Metabolism of other amino acids

[Reactions]
- Dhurrin => (S)-4-Hydroxymandelonitrile. Dhurrin + H2O <=> (S)-4-Hydroxymandelonitrile + beta-D-Glucose (R10035, EC 3.2.1.21). Catalysed by beta-glucosidase: BOH66_14425; beta-glucosidase: BOH66_00755.
- Glycine <=> L-Serine. 5,10-Methylenetetrahydrofolate + Glycine + H2O <=> Tetrahydrofolate + L-Serine (R00945, EC 2.1.2.1). Catalysed by glycine hydroxymethyltransferase: BOH66_13375.
- Prunasin => Mandelonitrile. Prunasin + H2O <=> Mandelonitrile + D-Glucose (R02558, EC 3.2.1.21). Catalysed by beta-glucosidase: BOH66_14425; beta-glucosidase: BOH66_00755.
- Amygdalin => Prunasin. Prunasin + D-Glucose <=> Amygdalin + H2O (R02985, EC 3.2.1.21). Catalysed by beta-glucosidase: BOH66_14425; beta-glucosidase: BOH66_00755.
- Lotaustralin => (2R)-2-Hydroxy-2-methylbutanenitrile. Lotaustralin + H2O <=> (2R)-2-Hydroxy-2-methylbutanenitrile + beta-D-Glucose (R10039, EC 3.2.1.21). Catalysed by beta-glucosidase: BOH66_14425; beta-glucosidase: BOH66_00755.
- Linamarin => Acetone cyanohydrin. Linamarin + H2O <=> Acetone cyanohydrin + beta-D-Glucose (R10040, EC 3.2.1.21). Catalysed by beta-glucosidase: BOH66_14425; beta-glucosidase: BOH66_00755.
